A KEGG organism pathway
Organism: Larimichthys crocea (large yellow croaker) (Eukaryotes > Animals > Fishes > other Teleostei)
Derived from the reference map by orthology, which does not show that the pathway is active here.

Reaction sequence 1
1) L-Glutamate => 4-Aminobutanoate. L-Glutamate <=> 4-Aminobutanoate + CO2 (R00261, EC 4.1.1.15). Catalysed by glutamate decarboxylase: gad3 (104936027), 104934151, gad2 (104933967), gad1 (104931025).
2) 4-Aminobutanoate <=> Succinate semialdehyde. 4-Aminobutanoate + 2-Oxoglutarate <=> Succinate semialdehyde + L-Glutamate (R01648, EC 2.6.1.19). Catalysed by 4-aminobutyrate aminotransferase / (S)-3-amino-2-methylpropionate transaminase: abat (104939362).
3) Succinate semialdehyde => Succinate. Succinate semialdehyde + NAD+ + H2O <=> Succinate + NADH + H+ (R00713, EC 1.2.1.24). Catalysed by succinate-semialdehyde dehydrogenase: aldh5a1 (104933853).

Further reactions
- L-Glutamate <=> Ammonia + 2-Oxoglutarate. L-Glutamate + NAD+ + H2O <=> 2-Oxoglutarate + Ammonia + NADH + H+ (R00243, EC 1.4.1.3). Catalysed by glutamate dehydrogenase (NAD(P)+): 104936703, glud1b (104922307).
- L-Glutamate <=> Ammonia + 2-Oxoglutarate. L-Glutamate + NADP+ + H2O <=> 2-Oxoglutarate + Ammonia + NADPH + H+ (R00248, EC 1.4.1.3). Catalysed by glutamate dehydrogenase (NAD(P)+): 104936703, glud1b.
- L-Glutamate => L-Glutamine. ATP + L-Glutamate + Ammonia <=> ADP + Orthophosphate + L-Glutamine (R00253, EC 6.3.1.2). Catalysed by glutamine synthetase: 104918286, 104930883, glulb (109139234).
- L-Glutamine => Ammonia + L-Glutamate. L-Glutamine + H2O <=> L-Glutamate + Ammonia (R00256, EC 3.5.1.2, 6.3.5.5). Catalysed by glutaminase: glsb (104920794), gls2a (104919651), glsl (104938935), glsa (104927410), gls2b (104922037); carbamoyl-phosphate synthase / aspartate carbamoyltransferase / dihydroorotase: cad (104928828).
- Ammonia => Carbamoyl phosphate. 2 ATP + Ammonia + CO2 + H2O <=> 2 ADP + Orthophosphate + Carbamoyl phosphate (R00149, EC 6.3.4.16). Catalysed by carbamoyl-phosphate synthase (ammonia): cps1 (104929821).
- L-Glutamine => Carbamoyl phosphate. 2 ATP + L-Glutamine + HCO3- + H2O <=> 2 ADP + Orthophosphate + L-Glutamate + Carbamoyl phosphate (R00575, EC 6.3.5.5). Catalysed by carbamoyl-phosphate synthase / aspartate carbamoyltransferase / dihydroorotase: cad.
- 2-Oxoglutaramate => 2-Oxoglutarate. 2-Oxoglutaramate + H2O <=> 2-Oxoglutarate + Ammonia (R00269, EC 3.5.1.3). Catalysed by omega-amidase: nit2 (104928274).
- L-Glutamine => D-Glucosamine 6-phosphate. L-Glutamine + D-Fructose 6-phosphate <=> L-Glutamate + D-Glucosamine 6-phosphate (R00768, EC 2.6.1.16). Catalysed by glutamine---fructose-6-phosphate transaminase (isomerizing): gfpt2 (104922716), gfpt1 (104930651).
- L-Glutamine => 5-Phosphoribosylamine. 5-Phosphoribosylamine + Diphosphate + L-Glutamate <=> L-Glutamine + 5-Phospho-alpha-D-ribose 1-diphosphate + H2O (R01072, EC 2.4.2.14). Catalysed by amidophosphoribosyltransferase: ppat (104919150).
- (S)-1-Pyrroline-5-carboxylate <=> L-Glutamate. (S)-1-Pyrroline-5-carboxylate + NAD+ + 2 H2O <=> L-Glutamate + NADH + H+ (R00707, EC 1.2.1.88). Catalysed by 1-pyrroline-5-carboxylate dehydrogenase: aldh4a1 (104937644).
- (S)-1-Pyrroline-5-carboxylate <=> L-Glutamate. (S)-1-Pyrroline-5-carboxylate + NADP+ + 2 H2O <=> L-Glutamate + NADPH + H+ (R00708, EC 1.2.1.88). Catalysed by 1-pyrroline-5-carboxylate dehydrogenase: aldh4a1.
- Citrate => beta-Citryl-L-glutamate. ATP + Citrate + L-Glutamate <=> ADP + Orthophosphate + beta-Citryl-L-glutamate (R10677, EC 6.3.1.17). Catalysed by beta-citrylglutamate/N-acetylaspartylglutamate synthase: rimkla (104920219).
- L-Alanine <=> Pyruvate. L-Alanine + 2-Oxoglutarate <=> Pyruvate + L-Glutamate (R00258, EC 2.6.1.2). Catalysed by alanine transaminase: 104929222, si:ch211-217a12.1 (104922363), 104931529, gpt (104917713), gpt2 (104936195).
- L-Alanine => Pyruvate. L-Alanine + Glyoxylate <=> Pyruvate + Glycine (R00369, EC 2.6.1.44). Catalysed by alanine-glyoxylate transaminase / (R)-3-amino-2-methylpropionate-pyruvate transaminase: 104928235, 104928508; alanine-glyoxylate transaminase / serine-glyoxylate transaminase / serine-pyruvate transaminase: agxtb (104929186), agxta (104926021).
- 2-Oxosuccinamate => Oxaloacetate. 2-Oxosuccinamate + H2O <=> Oxaloacetate + Ammonia (R00348, EC 3.5.1.3). Catalysed by omega-amidase: nit2.
- L-Aspartate <=> Oxaloacetate. L-Aspartate + 2-Oxoglutarate <=> Oxaloacetate + L-Glutamate (R00355, EC 2.6.1.1). Catalysed by aspartate aminotransferase, cytoplasmic: 104930034, got1 (104929943), got1l1 (109137396); aspartate aminotransferase, mitochondrial: got2 (104927268).
- L-Aspartate => Oxaloacetate. L-Aspartate + H2O + Oxygen <=> Oxaloacetate + Ammonia + Hydrogen peroxide (R00357, EC 1.4.3.2). Catalysed by L-amino-acid oxidase: 104937491, 104937478, il4i1 (104940603).
- D-Aspartate => Oxaloacetate. D-Aspartate + H2O + Oxygen <=> Oxaloacetate + Ammonia + Hydrogen peroxide (R00359, EC 1.4.3.1). Catalysed by D-aspartate oxidase: ddo (104929419).
- L-Asparagine => L-Aspartate. L-Asparagine + H2O <=> L-Aspartate + Ammonia (R00485, EC 3.5.1.1). Catalysed by L-asparaginase / beta-aspartyl-peptidase: si:dkey-103j14.5 (104939939), asrgl1 (104935675).
- L-Aspartate => N-Acetyl-L-aspartate. Acetyl-CoA + L-Aspartate <=> CoA + N-Acetyl-L-aspartate (R00487, EC 2.3.1.17). Catalysed by aspartate N-acetyltransferase: 109141877, aspnat (104932916).
- N-Acetyl-L-aspartate => L-Aspartate. N-Acetyl-L-aspartate + H2O <=> Acetate + L-Aspartate (R00488, EC 3.5.1.15). Catalysed by aspartoacylase: aspa (104923428).
- L-Aspartate <=> L-Asparagine. ATP + L-Aspartate + L-Glutamine + H2O <=> AMP + Diphosphate + L-Asparagine + L-Glutamate (R00578, EC 6.3.5.4). Catalysed by asparagine synthase (glutamine-hydrolysing): asns (104936171).
- L-Aspartate => N6-(1,2-Dicarboxyethyl)-AMP. GTP + IMP + L-Aspartate <=> GDP + Orthophosphate + N6-(1,2-Dicarboxyethyl)-AMP (R01135, EC 6.3.4.4). Catalysed by adenylosuccinate synthase: adss2l (104926320), adss1 (104924788), adss2 (104931191).
- N6-(1,2-Dicarboxyethyl)-AMP => Fumarate. N6-(1,2-Dicarboxyethyl)-AMP <=> Fumarate + AMP (R01083, EC 4.3.2.2). Catalysed by adenylosuccinate lyase: adsl (104922903).
- L-Aspartate => N-Carbamoyl-L-aspartate. Carbamoyl phosphate + L-Aspartate <=> Orthophosphate + N-Carbamoyl-L-aspartate (R01397, EC 2.1.3.2). Catalysed by carbamoyl-phosphate synthase / aspartate carbamoyltransferase / dihydroorotase: cad.
- L-Aspartate => N-(L-Arginino)succinate. ATP + L-Citrulline + L-Aspartate <=> AMP + Diphosphate + N-(L-Arginino)succinate (R01954, EC 6.3.4.5). Catalysed by argininosuccinate synthase: ass1 (104925454).
- N-(L-Arginino)succinate => Fumarate. N-(L-Arginino)succinate <=> Fumarate + L-Arginine (R01086, EC 4.3.2.1). Catalysed by argininosuccinate lyase: asl (104934405).
- N-Acetyl-L-aspartate => N-Acetylaspartylglutamate. ATP + N-Acetyl-L-aspartate + L-Glutamate <=> ADP + Orthophosphate + N-Acetylaspartylglutamate (R10678, EC 6.3.2.41). Catalysed by beta-citrylglutamate/N-acetylaspartylglutamate synthase: rimkla.

Compounds on the reference map, across all species
Ammonia; Pyruvate; L-Glutamate; 2-Oxoglutarate; Oxaloacetate; L-Alanine; Succinate; L-Aspartate; L-Glutamine; Fumarate; L-Asparagine; Citrate; Carbamoyl phosphate; Succinate semialdehyde; 4-Aminobutanoate; D-Glucosamine 6-phosphate; D-Aspartate; N-Carbamoyl-L-aspartate; 2-Oxoglutaramate; N-Acetyl-L-aspartate; 2-Oxosuccinamate; 5-Phosphoribosylamine; N-(L-Arginino)succinate; N6-(1,2-Dicarboxyethyl)-AMP; (S)-1-Pyrroline-5-carboxylate; N-Acetylaspartylglutamate; beta-Citryl-L-glutamate; N-Acetylaspartylglutamylglutamate

The pathway described above: Alanine, aspartate and glutamate metabolism - Larimichthys crocea (large yellow croaker)
KEGG pathway lco00250
Class: Metabolism > Amino acid metabolism

Modules complete in this genome
- GABA (gamma-Aminobutyrate) shunt (M00027)

Related pathways
- Glycolysis / Gluconeogenesis; Citrate cycle (TCA cycle); Arginine biosynthesis; Purine metabolism; Pyrimidine metabolism; Glycine, serine and threonine metabolism; Arginine and proline metabolism; Histidine metabolism; beta-Alanine metabolism; D-Amino acid metabolism; Glutathione metabolism; Amino sugar and nucleotide sugar metabolism; Pyruvate metabolism; Glyoxylate and dicarboxylate metabolism; Butanoate metabolism; Nicotinate and nicotinamide metabolism; Pantothenate and CoA biosynthesis; Porphyrin metabolism; Nitrogen metabolism
